fatty acid β-oxidation III (unsaturated, odd number)

Organism: Zea mays M162W
Source: MaizeGDB_E2P2_M162W E2P2 pathway table (computationally predicted pathway/genome database)

Identifier: PWY-5137
Pathway class: Fatty Acid Degradation
Evidence in the reference record: experimental

Summary (from the reference record of this pathway):
When fatty acids that contain a cis-double bond on odd-numbered carbons are processed by short-chain acyl-CoA oxidase, the first enzyme of the peroxisomal/glyoxisomal β-oxidation pathway of plants (see fatty acid β-oxidation II (peroxisome)), they are converted to a (3Z)-3-enoyl-CoA. These compounds must be converted to a (2E)-2-enoyl-CoA before they can be processed further [PMID 11755682]. The conversion is catalyzed by delta-3, delta2-enoyl-CoA isomerase, an activity of the multifunction protein (MFP). Such a monofunctional protein having delta-3, delta2-enoyl-CoA isomerase activity has been isolated from cucumber peroxisomes [PMID 2013292].

Reaction steps:
1. a (3Z)-3-enoyl-CoA => a (2E)-2-enoyl-CoA (EC 5.3.3.8; ENOYL-COA-DELTA-ISOM-RXN)
   enzyme: Delta(3)-Delta(2)-enoyl-CoA isomerase, encoded by Zm00033ab126490, Zm00033ab215880, Zm00033ab229270, Zm00033ab251430, Zm00033ab251440, Zm00033ab303120, Zm00033ab310990, Zm00033ab358250, Zm00033ab360820

Genes (9): Zm00033ab126490, Zm00033ab215880, Zm00033ab229270, Zm00033ab251430, Zm00033ab251440, Zm00033ab303120, Zm00033ab310990, Zm00033ab358250, Zm00033ab360820
